# Cytoskeleton organisation > microtubular network > microtubule Tubulin heterodimer formation > Augmin gamma-Tubulin Ring Complex recruiting complex

Organism: Zea mays
Source: MapMan bin assignment (PLAZA 5.0)

Cytoskeleton organisation > microtubular network > microtubule Tubulin heterodimer formation > Augmin gamma-Tubulin Ring Complex recruiting complex > component AUG1 (1):
- LOC100277574 (AUGMIN subunit 1)

Cytoskeleton organisation > microtubular network > microtubule Tubulin heterodimer formation > Augmin gamma-Tubulin Ring Complex recruiting complex > accessory component GIP1 (1):
LOC103644263

Cytoskeleton organisation > microtubular network > microtubule Tubulin heterodimer formation > Augmin gamma-Tubulin Ring Complex recruiting complex > component AUG2 (1):
LOC100191214

Cytoskeleton organisation > microtubular network > microtubule Tubulin heterodimer formation > Augmin gamma-Tubulin Ring Complex recruiting complex > component AUG3 (1):
- LOC103632036 (AUGMIN subunit 3)

Cytoskeleton organisation > microtubular network > microtubule Tubulin heterodimer formation > Augmin gamma-Tubulin Ring Complex recruiting complex > component AUG4 (1):
- LOC100191747 (uncharacterized LOC100191747)

Cytoskeleton organisation > microtubular network > microtubule Tubulin heterodimer formation > Augmin gamma-Tubulin Ring Complex recruiting complex > component AUG5 (2):
LOC100383327, LOC100501140

Cytoskeleton organisation > microtubular network > microtubule Tubulin heterodimer formation > Augmin gamma-Tubulin Ring Complex recruiting complex > component AUG6 (1):
LOC100278461

Cytoskeleton organisation > microtubular network > microtubule Tubulin heterodimer formation > Augmin gamma-Tubulin Ring Complex recruiting complex > component AUG7 (1):
LOC542639

Identifier: 20.1.2.2
Parent bin: Cytoskeleton organisation > microtubular network > microtubule Tubulin heterodimer formation
Child terms with annotated genes: Cytoskeleton organisation > microtubular network > microtubule Tubulin heterodimer formation > Augmin gamma-Tubulin Ring Complex recruiting complex > component AUG1 (1); Cytoskeleton organisation > microtubular network > microtubule Tubulin heterodimer formation > Augmin gamma-Tubulin Ring Complex recruiting complex > accessory component GIP1 (1); Cytoskeleton organisation > microtubular network > microtubule Tubulin heterodimer formation > Augmin gamma-Tubulin Ring Complex recruiting complex > component AUG2 (1); Cytoskeleton organisation > microtubular network > microtubule Tubulin heterodimer formation > Augmin gamma-Tubulin Ring Complex recruiting complex > component AUG3 (1); Cytoskeleton organisation > microtubular network > microtubule Tubulin heterodimer formation > Augmin gamma-Tubulin Ring Complex recruiting complex > component AUG4 (1); Cytoskeleton organisation > microtubular network > microtubule Tubulin heterodimer formation > Augmin gamma-Tubulin Ring Complex recruiting complex > component AUG5 (2); Cytoskeleton organisation > microtubular network > microtubule Tubulin heterodimer formation > Augmin gamma-Tubulin Ring Complex recruiting complex > component AUG6 (1); Cytoskeleton organisation > microtubular network > microtubule Tubulin heterodimer formation > Augmin gamma-Tubulin Ring Complex recruiting complex > component AUG7 (1)
